# Pentose and glucuronate interconversions - Mycolicibacterium parafortuitum
KEGG pathway mpat00040
Organism: Mycolicibacterium parafortuitum (Prokaryotes > Bacteria > Actinomycetota > Mycolicibacterium)
The steps and any description are KEGG's general ones. This genome's genes are matched to them by orthology.
Only part of this genome's gene assignments is listed here.
Class: Metabolism > Carbohydrate metabolism

## Reactions
* D-Glucose 1-phosphate => UDP-glucose. UTP + D-Glucose 1-phosphate <=> Diphosphate + UDP-glucose (R00289, EC 2.7.7.9). Catalysed by UTP--glucose-1-phosphate uridylyltransferase: galU (MPNTM1_02433).
* 2,5-Dioxopentanoate => 2-Oxoglutarate. 2,5-Dioxopentanoate + NAD+ + H2O <=> 2-Oxoglutarate + NADH + H+ (R11768, EC 1.2.1.-). Catalysed by alpha-ketoglutaric semialdehyde dehydrogenase: MPNTM1_05291.
* D-Xylose <=> D-Xylulose (R01432, EC 5.3.1.5). Catalysed by xylose isomerase: xylA (MPNTM1_01931).
* D-Ribulose 5-phosphate <=> D-Xylulose 5-phosphate (R01529, EC 5.1.3.1). Catalysed by ribulose-phosphate 3-epimerase: rpe (MPNTM1_04338).
* D-Ribulose <=> D-Ribulose 5-phosphate. ATP + D-Ribulose <=> ADP + D-Ribulose 5-phosphate (R01526, EC 2.7.1.16). Catalysed by L-ribulokinase: araB (MPNTM1_05273).
* L-Arabinose <=> L-Ribulose (R01761, EC 5.3.1.4). Catalysed by L-arabinose isomerase: araA (MPNTM1_05275).
* L-Ribulose <=> L-Ribulose 5-phosphate. ATP + L-Ribulose <=> ADP + L-Ribulose 5-phosphate (R02439, EC 2.7.1.16). Catalysed by L-ribulokinase: araB.
